Clusters of the STRING functional association network
Organism: Caballeronia sordidicola

Alditol phosphate metabolic process, and Phosphatidic acid metabolic process: glpK; DFH23_03606; DFH23_03589; plsY; gpsA
Major intrinsic protein, and Alditol phosphate metabolic process: GCA_000729995_00425; GCA_000729995_01295; GCA_000729995_01676; DFH23_09139; GCA_000729995_05351; aqpZ-2
RNA polymerase, and Transcription termination: rho; dksA; rpoH; nusA; rpoZ; greB; rpoA; rpoC; rpoB; nusG; greA
Glycerone kinase activity, and GAF domain: GCA_000729995_00422; GCA_000729995_00423; DFH23_09005; DFH23_09006; DFH23_07877; DFH23_07876; DFH23_00132
Mixed, incl. glutamyl-tRNA(Gln) amidotransferase complex, and Amino acid permease: DFH23_07440; DFH23_07439; DFH23_07438; DFH23_07437; GCA_000729995_00432; GCA_000729995_00433; gatC; gatA; gatB; DFH23_04062; DFH23_04046; DFH23_05141; GCA_000729995_01090; DFH23_08699; DFH23_08698; DFH23_07079; GCA_000729995_02031; GCA_000729995_02639; DFH23_09114; DFH23_09116; DFH23_09117; DFH23_09118; DFH23_09119; DFH23_09120; DFH23_09121; GCA_000729995_02648; DFH23_03109; DFH23_03459; DFH23_07875; DFH23_07800; DFH23_07799; DFH23_07798; DFH23_08313; GCA_000729995_04158; DFH23_07377; DFH23_00425; GCA_000729995_06961; GCA_000729995_06962; GCA_000729995_06963; DFH23_06487; DFH23_06872; GCA_000729995_08143; GCA_000729995_08144; GCA_000729995_08148; DFH23_00052; DFH23_01998; DFH23_01999; DFH23_02000; DFH23_02001; DFH23_05711; DFH23_05459; GCA_000729995_09038
Mixed, incl. Amino acid permease, and Amidase: DFH23_07440; DFH23_07439; DFH23_07438; DFH23_07437; GCA_000729995_00432; GCA_000729995_00433; gatC; gatA; gatB; DFH23_04062; DFH23_04046; GCA_000729995_01090; DFH23_08699; DFH23_08698; DFH23_07079; GCA_000729995_02031; DFH23_03109; DFH23_03459; DFH23_07875; DFH23_07800; DFH23_07799; DFH23_07798; DFH23_08313; GCA_000729995_04158; DFH23_07377; DFH23_00425; GCA_000729995_06961; GCA_000729995_06962; GCA_000729995_06963; DFH23_06487; DFH23_06872; DFH23_01998; DFH23_01999; DFH23_02000; DFH23_02001; DFH23_05711; DFH23_05459; GCA_000729995_09038
Mixed, incl. Amino acid permease, and Alpha-amylase domain: GCA_000729995_00432; GCA_000729995_00433; DFH23_04062; DFH23_08699; DFH23_08698; DFH23_07079; GCA_000729995_02031; DFH23_03459; DFH23_07875; DFH23_07800; DFH23_07799; DFH23_07798; DFH23_08313; DFH23_07377; DFH23_00425; GCA_000729995_06961; GCA_000729995_06962; GCA_000729995_06963; DFH23_06872; DFH23_05711; DFH23_05459
Amino acid permease, and Alpha-amylase domain: GCA_000729995_00432; GCA_000729995_00433; DFH23_04062; DFH23_07079; GCA_000729995_02031; DFH23_03459; DFH23_07800; DFH23_07799; DFH23_07798; DFH23_08313; DFH23_07377; DFH23_00425; DFH23_06872; DFH23_05711; DFH23_05459
Amino acid permease, and Alpha-amylase domain: GCA_000729995_00432; GCA_000729995_00433; DFH23_04062; DFH23_07079; GCA_000729995_02031; DFH23_03459; DFH23_07377; DFH23_00425; DFH23_06872; DFH23_05711
RNA polymerase, and Transcription termination: nusA; rpoZ; rpoA; rpoC; rpoB; nusG
Alpha-amylase domain, and Amino acid permease: GCA_000729995_00432; GCA_000729995_00433; DFH23_07377; DFH23_00425; DFH23_05711
Mixed, incl. N,N-dimethylaniline monooxygenase activity, and Carbohydrate binding: DFH23_08699; DFH23_08698; DFH23_07875; GCA_000729995_06961; GCA_000729995_06962; GCA_000729995_06963
Amidase, and asparaginyl-tRNA synthase (glutamine-hydrolyzing) activity: gatC; gatA; gatB; DFH23_04046; GCA_000729995_01090; DFH23_03109; GCA_000729995_04158; DFH23_06487; DFH23_01998; DFH23_01999; DFH23_02000; DFH23_02001; GCA_000729995_09038
asparaginyl-tRNA synthase (glutamine-hydrolyzing) activity, and Auxin metabolic process: gatC; gatA; gatB; GCA_000729995_01090; DFH23_06487
Mixed, incl. Atrazine degradation, and Domain of unknown function (DUF1989): DFH23_05141; GCA_000729995_02639; DFH23_09114; DFH23_09116; DFH23_09117; DFH23_09118; DFH23_09119; DFH23_09120; DFH23_09121; GCA_000729995_08143; GCA_000729995_08144; GCA_000729995_08148; DFH23_00052
Mixed, incl. Atrazine degradation, and Domain of unknown function (DUF1989): GCA_000729995_02639; DFH23_09114; DFH23_09117; DFH23_09118; DFH23_09119; DFH23_09120; DFH23_09121
Mixed, incl. Styrene degradation, and DsrE/DsrF-like family: GCA_000729995_00874; GCA_000729995_00875; GCA_000729995_00876; GCA_000729995_00877; GCA_000729995_00878; DFH23_08506; GCA_000729995_00880; GCA_000729995_00881; GCA_000729995_00882; DFH23_05078; DFH23_05079; DFH23_05080; DFH23_05081; DFH23_05082; DFH23_05083; DFH23_05084; DFH23_05085; GCA_000729995_00943; DFH23_05086
Mixed, incl. Nitrilase activity, and DsrE/DsrF-like family: DFH23_05078; DFH23_05079; DFH23_05080; DFH23_05081; DFH23_05082; DFH23_05083; DFH23_05084; DFH23_05085; GCA_000729995_00943; DFH23_05086
Mixed, incl. Nitrilase activity, and Phosphoribosylglycinamide formyltransferase activity: DFH23_05079; DFH23_05081; DFH23_05082; DFH23_05083; DFH23_05084
Nitrile hydratase activity, and Nitrile hydratase beta subunit: GCA_000729995_00878; DFH23_08506; GCA_000729995_00880; GCA_000729995_00881; GCA_000729995_00882
Mixed, incl. Zinc-binding dehydrogenase, and Alcohol dehydrogenase (NAD+) activity: GCA_000729995_01094; DFH23_07344; GCA_000729995_01713; GCA_000729995_01718; GCA_000729995_01719; GCA_000729995_01720; GCA_000729995_01721; GCA_000729995_01722; GCA_000729995_01724; GCA_000729995_01726; GCA_000729995_01727; GCA_000729995_01728; DFH23_10636; DFH23_10638; GCA_000729995_01731; GCA_000729995_01732; GCA_000729995_01733; GCA_000729995_02002; DFH23_07334; DFH23_03508; DFH23_03507; DFH23_07155; DFH23_08033; GCA_000729995_04387; GCA_000729995_04388; DFH23_01230; DFH23_01231; DFH23_01232; DFH23_01233; DFH23_01234; tdh; kbl; DFH23_09484; DFH23_06481; DFH23_06482; DFH23_06483; DFH23_06484; GCA_000729995_08650; DFH23_05210; GCA_000729995_09164
Mixed, incl. Zinc-binding dehydrogenase, and Alcohol dehydrogenase (NAD+) activity: GCA_000729995_01094; DFH23_07344; GCA_000729995_01713; GCA_000729995_01718; GCA_000729995_01719; GCA_000729995_01720; GCA_000729995_01721; GCA_000729995_01722; GCA_000729995_01724; GCA_000729995_01726; GCA_000729995_01727; GCA_000729995_01728; DFH23_10636; DFH23_10638; GCA_000729995_01731; GCA_000729995_01732; GCA_000729995_01733; GCA_000729995_02002; DFH23_07334; DFH23_03508; DFH23_03507; DFH23_07155; DFH23_08033; GCA_000729995_04387; GCA_000729995_04388; tdh; kbl; DFH23_09484; DFH23_06481; DFH23_06482; DFH23_06483; DFH23_06484; GCA_000729995_08650; DFH23_05210; GCA_000729995_09164
Mixed, incl. Zinc-binding dehydrogenase, and Alcohol dehydrogenase (NAD+) activity: GCA_000729995_01094; DFH23_07344; GCA_000729995_01726; GCA_000729995_01727; GCA_000729995_01728; DFH23_10636; DFH23_10638; GCA_000729995_01731; GCA_000729995_01732; GCA_000729995_01733; GCA_000729995_02002; DFH23_07334; DFH23_03508; DFH23_03507; DFH23_07155; DFH23_08033; GCA_000729995_04387; GCA_000729995_04388; tdh; kbl; DFH23_09484; GCA_000729995_08650; DFH23_05210; GCA_000729995_09164
Zinc-binding dehydrogenase, and Zinc-binding dehydrogenase: GCA_000729995_01094; DFH23_07344; GCA_000729995_01733; GCA_000729995_02002; DFH23_07334; DFH23_03508; DFH23_03507; DFH23_08033; GCA_000729995_04387; GCA_000729995_04388; DFH23_09484; GCA_000729995_08650; DFH23_05210; GCA_000729995_09164
Zinc-binding dehydrogenase, and Iron-containing alcohol dehydrogenase: GCA_000729995_01733; GCA_000729995_02002; DFH23_08033; GCA_000729995_04387; GCA_000729995_04388; DFH23_09484; GCA_000729995_08650
Mixed, incl. HTH-like domain, and Transposase: GCA_000729995_01728; DFH23_10636; DFH23_10638; GCA_000729995_01731; GCA_000729995_01732
Mixed, incl. Catechol dioxygenase activity, and L-threonine 3-dehydrogenase activity: GCA_000729995_01718; GCA_000729995_01719; GCA_000729995_01720; GCA_000729995_01721; GCA_000729995_01722
Mixed, incl. NADP catabolic process, and Thioesterase-like superfamily: DFH23_01230; DFH23_01231; DFH23_01232; DFH23_01233; DFH23_01234
Mixed, incl. Beta-ketoadipate pathway, and Toluene degradation: GCA_000729995_00468; DFH23_05042; DFH23_05043; DFH23_08646; DFH23_08645; DFH23_08644; DFH23_08643; DFH23_08489; DFH23_08488; DFH23_08486; GCA_000729995_01664; GCA_000729995_01855; DFH23_04829; GCA_000729995_02519; GCA_000729995_02520; GCA_000729995_02521; GCA_000729995_02522; GCA_000729995_02523; DFH23_01526; DFH23_01525; DFH23_01524; DFH23_07322; ahpD; GCA_000729995_04710; GCA_000729995_04711; GCA_000729995_04712; GCA_000729995_04713; GCA_000729995_04714; GCA_000729995_04715; GCA_000729995_04717; DFH23_04934; DFH23_04473; DFH23_07224; DFH23_07225; GCA_000729995_07254; DFH23_07243; GCA_000729995_08948; GCA_000729995_08949; DFH23_07131
Toluene degradation, and Beta-ketoadipate pathway: GCA_000729995_01664; GCA_000729995_01855; DFH23_04829; GCA_000729995_02519; GCA_000729995_02520; GCA_000729995_02521; GCA_000729995_02522; GCA_000729995_02523; DFH23_07322; GCA_000729995_04710; GCA_000729995_04711; GCA_000729995_04712; GCA_000729995_04713; GCA_000729995_04714; GCA_000729995_04715; GCA_000729995_04717; DFH23_04934; DFH23_07224; DFH23_07225; GCA_000729995_07254; DFH23_07243; GCA_000729995_08948; GCA_000729995_08949
Beta-ketoadipate pathway, and Toluene degradation: GCA_000729995_02519; GCA_000729995_02520; GCA_000729995_02521; GCA_000729995_02522; GCA_000729995_02523; GCA_000729995_04710; GCA_000729995_04711; GCA_000729995_04712; GCA_000729995_04713; GCA_000729995_04714; GCA_000729995_04715; GCA_000729995_04717; DFH23_04934; DFH23_07224; DFH23_07225; GCA_000729995_08948; GCA_000729995_08949
Beta-ketoadipate pathway, and Racemase and epimerase activity, acting on amino acids and derivatives: GCA_000729995_04710; GCA_000729995_04711; GCA_000729995_04712; GCA_000729995_04713; GCA_000729995_04714; GCA_000729995_04715; GCA_000729995_04717; DFH23_04934; DFH23_07224; DFH23_07225; GCA_000729995_08948; GCA_000729995_08949
Mixed, incl. Muconolactone delta-isomerase, and Ring hydroxylating beta subunit: GCA_000729995_04710; GCA_000729995_04711; GCA_000729995_04713; GCA_000729995_04714; GCA_000729995_04715; GCA_000729995_04717
Proton-transporting ATP synthase complex: DFH23_07357; atpA; atpF; atpE; atpB; atpC; atpD; atpB-2; atpE-2; atpF-2; atpH; atpA-2; DFH23_00001; atpD-2; atpC-2
Mixed, incl. AraC-binding-like domain, and Catechol dioxygenase activity: GCA_000729995_02519; GCA_000729995_02520; GCA_000729995_02521; GCA_000729995_02522; GCA_000729995_02523
Proton-transporting ATP synthase complex: DFH23_07357; atpF; atpB-2; atpE-2; atpH; atpA-2; atpD-2; atpC-2
Mixed, incl. Carboxymuconolactone decarboxylase family, and Adenylosuccinate lyase C-terminus: GCA_000729995_00468; DFH23_05042; DFH23_05043; DFH23_08489; DFH23_08488; DFH23_08486; DFH23_01526; DFH23_01525; DFH23_01524; ahpD; DFH23_04473; DFH23_07131
Protocatechuate 3,4-dioxygenase activity, and Adenylosuccinate lyase C-terminus: DFH23_05042; DFH23_05043; DFH23_01526; DFH23_01525; DFH23_01524
YCII-related domain, and glutaminyl-tRNA synthase (glutamine-hydrolyzing) activity: GCA_000729995_02318; GCA_000729995_02319; GCA_000729995_02320; GCA_000729995_02322; GCA_000729995_02323
Mixed, incl. Dienelactone hydrolase family, and Nitrotoluene catabolic process: GCA_000729995_01970; GCA_000729995_01971; DFH23_07051; GCA_000729995_01974; DFH23_07052; GCA_000729995_01976
